MapMan bin: Vesicle trafficking > post-Golgi trafficking > clathrin coated vesicle (CCV) machinery > AP-5 cargo adaptor complex > medium subunit mu (AP5M)
Species: Capsicum annuum
Database: MapMan bin assignment (PLAZA 5.0)
Identifier: 22.3.1.6.3
Parent bin: Vesicle trafficking > post-Golgi trafficking > clathrin coated vesicle (CCV) machinery > AP-5 cargo adaptor complex

Genes assigned to this bin (1):
- CAN.G889.17
